EMBL GEMs Microvirga flocculans ATCC BAA 817: Methionine Metabolism
Organism: Microvirga flocculans ATCC BAA 817
20 reactions and 16 genes.
The model file names no subsystems; reactions are grouped by the subsystem or pathway that their identifiers have in BiGG, VMH, KEGG or MetaCyc, so a group may be only a fragment of its pathway.

reaction | equation | compartment | EC | gene rule | PMID
Homoserine O trans acetylase | Acetyl-CoA + L-Homoserine <-> CoA + O Acetyl L homoserine | cytosol | 2.3.1.31 | WP_027316639.1 or WP_084020772.1 or (WP_027316211.1 and WP_035459400.1) | -
O acetylhomoserine  thiol  lyase | Hydrogen sulfide + O Acetyl L homoserine -> Acetate + H+ + L-Homocysteine | cytosol | 2.5.1.49 | WP_027316639.1 or WP_027317390.1 | -
Adenosylhomocysteinase | S-Adenosyl-L-homocysteine + H2O <-> Adenosine + L-Homocysteine | cytosol | 3.3.1.1 | WP_027314545.1 | -
Cystathionine beta synthase | L-Homocysteine + L-Serine -> L-Cystathionine + H2O | cytosol | 4.2.1.22 | WP_035460172.1 | -
Cystathionine g lyase | L-Cystathionine + H2O -> 2-Oxobutanoate + L-Cysteine + Ammonium | cytosol | 4.4.1.1 | WP_027317390.1 | -
Metb1 | L-Cysteine + O Acetyl L homoserine -> Acetate + L-Cystathionine + H+ | cytosol | 2.5.1.48 | WP_027317390.1 | -
Cystathionine b-lyase | L-Cystathionine + H2O -> L-Homocysteine + Ammonium + Pyruvate | cytosol | 4.4.1.8 | WP_027316639.1 or WP_027317007.1 | -
Methionine synthase | 5-Methyltetrahydrofolate + L-Homocysteine -> H+ + L-Methionine + 5,6,7,8-Tetrahydrofolate | cytosol | 2.1.1.13 | WP_027315075.1 | -
Methionine adenosyltransferase | ATP + H2O + L-Methionine -> S-Adenosyl-L-methionine + Phosphate + Diphosphate | cytosol | 2.5.1.6 | WP_027314381.1 | -
Cytosine 5 methyltransferase | S-Adenosyl-L-methionine + Cytosine <-> S-Adenosyl-L-homocysteine + H+ + 5-Methylcytosine | cytosol | 2.1.1.37 | - | -
Methionine g lyase | H2O + L-Methionine -> 2-Oxobutanoate + Ammonium + Methanethiol | cytosol | 4.4.1.11 | WP_027315631.1 | -
Methionine oxidation (spontaneous) | Hydrogen peroxide + L-Methionine -> H2O + L-Methionine Sulfoxide | cytosol | - | none (spontaneous) | -
L-methionine-S-oxide reductase | L-Methionine Sulfoxide + Reduced thioredoxin -> H2O + L-Methionine + Oxidized thioredoxin | cytosol | 1.8.4.14 | (WP_027314539.1 and WP_027315799.1) or (WP_027315519.1 and WP_027315799.1) | -
Methionine oxidation 2 (spontaneous) | Hydrogen peroxide + L-Methionine -> H2O + L-methionine-R-sulfoxide | cytosol | - | none (spontaneous) | -
L-methionine-R-sulfoxide reductase | L-methionine-R-sulfoxide + Reduced thioredoxin -> H2O + L-Methionine + Oxidized thioredoxin | cytosol | 1.8.4.14 | (WP_027314539.1 and WP_051435103.1) or (WP_027315519.1 and WP_051435103.1) | -
METS | 5-Methyltetrahydrofolate + L-Homocysteine -> L-Methionine + 5,6,7,8-Tetrahydrofolate | cytosol | 2.1.1.13 | WP_027315075.1 | -
O-succinylhomoserine lyase (L-cysteine) | L-Cysteine + O-Succinyl-L-homoserine -> L-Cystathionine + H+ + Succinate | cytosol | 2.5.1.48 | WP_027316639.1 or WP_027317390.1 or (WP_027316517.1 and WP_027317390.1) | -
Homoserine O-succinyltransferase | L-Homoserine + Succinyl-CoA -> CoA + O-Succinyl-L-homoserine | cytosol | 2.3.1.46 | - | -
O-succinylhomoserine lyase (H2S) | Hydrogen sulfide + O-Succinyl-L-homoserine -> H+ + L-Homocysteine + Succinate | cytosol | 2.5.1.48 | WP_027316639.1 or WP_027317390.1 | -
O succinylhomoserine lyase  elimination   reversible | H2O + O-Succinyl-L-homoserine -> 2-Oxobutanoate + H+ + Ammonium + Succinate | cytosol | 4.2.99.9 | WP_027317390.1 or (WP_027316517.1 and WP_027317390.1) | -